# Cell cycle organisation > mitosis and meiosis > meiotic recombination > meiotic crossover > class I interference-sensitive crossover pathway > SHOC1-PTD heterodimer > endonuclease component SHOC1/ZIP2

Organism: Panicum hallii
Source: MapMan bin assignment (PLAZA 5.0)

Genes assigned to this bin (1):
- Pahal.1G326000

Identifier: 13.3.5.5.1.4.2
Parent bin: Cell cycle organisation > mitosis and meiosis > meiotic recombination > meiotic crossover > class I interference-sensitive crossover pathway > SHOC1-PTD heterodimer
